EMBL GEMs Nissabacter archeti 2134: Glycerolipid metabolism
Organism: Nissabacter archeti 2134
3 reactions and 6 genes.
The model file names no subsystems; reactions are grouped by the subsystem or pathway that their identifiers have in BiGG, VMH, KEGG or MetaCyc, so a group may be only a fragment of its pathway.

1. Alcohol dehydrogenase  glycerol  NADP, EC 1.1.1.72
   D-Glyceraldehyde + H+ + NADPH -> Glycerol + NADP+  (cytosol)
   Genes: WP_072929264.1

2. Dihydroxyacetone kinase, EC 2.7.1.29
   ATP + Dihydroxyacetone -> ADP + Dihydroxyacetone phosphate + H+  (cytosol)
   Genes: WP_072928624.1

3. D-Glyceraldehyde dehydrogenase, EC 1.2.1.3
   D-Glyceraldehyde + H2O + NAD+ -> (R)-Glycerate + 2 H+ + NADH  (cytosol)
   Genes: WP_072926824.1 or WP_072927730.1 or WP_072928397.1 or WP_072929569.1

Genes: WP_072929264.1, WP_072928624.1, WP_072926824.1, WP_072927730.1, WP_072928397.1, WP_072929569.1